superpathway of sucrose and starch metabolism I (non-photosynthetic tissue)

Organism: Amaranthus hypochondriacus
Source: AhypochondriacusCyc enzyme list, placed on PMN pathways by enzyme name (computationally predicted pathway/genome database)

Identifier: PWYQT-4466
Sub-pathways: starch biosynthesis; sucrose degradation III (sucrose invertase)
Evidence in the reference record: computational

Reaction steps:
1. α-D-glucose 6-phosphate <=> β-D-glucose 6-phosphate (EC 5.1.3.15; GLUCOSE-6-PHOSPHATE-1-EPIMERASE-RXN; spontaneous)
   enzyme: D-glucose 6-phosphate 1-epimerase, encoded by AH018049, AH020951, AH020952, AH014412, AH011298, AH009605, AH003822, AH004191
2. UDP-α-D-glucose + diphosphate <=> α-D-glucopyranose 1-phosphate + UTP + H+ (EC 2.7.7.64, 2.7.7.9; GLUC1PURIDYLTRANS-RXN)
   no enzyme is linked to this step in the database
[starch biosynthesis]
3. β-D-fructofuranose 6-phosphate <=> α-D-glucose 6-phosphate (EC 5.3.1.9; PGLUCISOM-RXN)
   enzyme: glucose-6-phosphate isomerase, encoded by AH001481, AH007444, AH008826, AH003249
4. D-glucopyranose 6-phosphate <=> α-D-glucopyranose 1-phosphate (EC 5.4.2.2; PHOSPHOGLUCMUT-RXN)
   enzyme: phosphoglucomutase, encoded by AH012454, AH012472, AH021720, AH021104, AH012329
5. H+ + α-D-glucopyranose 1-phosphate + ATP => ADP-α-D-glucose + diphosphate (EC 2.7.7.27; GLUC1PADENYLTRANS-RXN)
   enzyme: glucose-1-phosphate adenylyltransferase, encoded by AH000235, AH001794, AH011765, AH009264, AH020002
6. ADP-α-D-glucose + a (1→4)-α-D-glucan => ADP + a (1→4)-α-D-glucan (EC 2.4.1.21; GLYCOGENSYN-RXN)
   enzyme: glycogen synthase, encoded by AH018950, AH021322, AH021499, AH015780, AH016998, AH011906, AH011976, AH019687, AH003105
7. a (1→4)-α-D-glucan => a (1,6)-α-D-glucosyl-(1,4)-α-glucan (EC 2.4.1.18; RXN-14371)
   enzyme: 1,4-alpha-glucan branching enzyme, encoded by AH012649, AH023723, AH008222
8. n (1,6)-α-D-glucosyl-(1,4)-α-glucan + n H2O => n maltooligosaccharide + n (1,6)-α-D-glucosyl-(1,4)-α-glucan (EC 3.2.1.68; RXN-14380)
   enzyme: Isoamylase, encoded by AH014424, AH011843
9. n (1,6)-α-D-glucosyl-(1,4)-α-glucan => n amylopectin (RXN-14374; location: chloroplast stroma)
   no enzyme is linked to this step in the database
10. ADP-α-D-glucose + n (1→4)-α-D-glucan => ADP + n α-amylose (EC 2.4.1.242; RXN-14378)
   no enzyme is linked to this step in the database
   follows step 6
11. n α-amylose => n amylopectin (EC 2.4.1.18; RXN-14372)
   no enzyme is linked to this step in the database
12. n amylopectin + α-amylose => n starch (RXN-14373)
   no enzyme is linked to this step in the database
   follows step 10, 9
[sucrose degradation III (sucrose invertase)]
13. sucrose + H2O => β-D-fructofuranose + D-glucopyranose (EC 3.2.1.26, 3.2.1.48; 3.2.1.48-RXN)
   no enzyme is linked to this step in the database
14. D-glucopyranose + ATP => D-glucopyranose 6-phosphate + ADP + H+ (EC 2.7.1.1, 2.7.1.2; GLUCOKIN-RXN)
   enzyme: hexokinase, encoded by AH001572, AH001573, AH014464, AH021029, AH010954, AH008333
15. β-D-fructofuranose + ATP => H+ + β-D-fructofuranose 6-phosphate + ADP (EC 2.7.1.4; FRUCTOKINASE-RXN)
   enzyme: fructokinase, encoded by AH013118, AH022812, AH016717, AH005533, AH011642, AH010954, AH019501
   follows step 13

Genes (48): AH018049, AH020951, AH020952, AH014412, AH011298, AH009605, AH003822, AH004191, AH001481, AH007444, AH008826, AH003249, AH012454, AH012472, AH021720, AH021104, AH012329, AH000235, AH001794, AH011765, AH009264, AH020002, AH018950, AH021322, AH021499, AH015780, AH016998, AH011906, AH011976, AH019687, AH003105, AH012649, AH023723, AH008222, AH014424, AH011843, AH001572, AH001573, AH014464, AH021029, AH010954, AH008333, AH013118, AH022812, AH016717, AH005533, AH011642, AH019501
